Purine nucleoside salvage in Aeromicrobium piscarium

Class: Purine metabolism. Proteins placed by automatic annotation (unreviewed entries).

Member: purine-nucleoside phosphorylase (EC 2.4.2.1). Genes: FNM00_05790 (A0A554SFW7)
  a purine 2'-deoxy-D-ribonucleoside + phosphate = a purine nucleobase + 2-deoxy-alpha-D-ribose 1-phosphate [RHEA:36431]
